AGORA2 Bacteroides uniformis ERR2221253: Lipopolysaccharide biosynthesis
Organism: Bacteroides uniformis ERR2221253
30 reactions and 13 genes.

1. 3-deoxy-D-manno-octulosonic-acid 8-phosphate synthease, reversible, EC 2.5.1.55
   D-Arabinose 5-phosphate + H2O + Phosphoenolpyruvate <-> 3-Deoxy-D-manno-octulosonate 8-phosphate + phosphate  (cytosol)
   Genes: ERR2221253.contigs.RAST.CDS.1112

2. 3-deoxy-manno-octulosonate-8-phosphatase, EC 3.1.3.45
   H2O + 3-Deoxy-D-manno-octulosonate 8-phosphate -> 3-Deoxy-D-manno-2-octulosonate + phosphate  (cytosol)
   Genes: ERR2221253.contigs.RAST.CDS.2591

3. 3-deoxy-manno-octulosonate cytidylyltransferase, EC 2.7.7.38
   CTP + 3-Deoxy-D-manno-2-octulosonate -> CMP-3-deoxy-D-manno-octulosonate + Diphosphate  (cytosol)
   Genes: ERR2221253.contigs.RAST.CDS.2298

4. 3-deoxy-D-manno-octulosonic acid transferase, EC 2.4.99.13
   CMP-3-deoxy-D-manno-octulosonate + KDO-lipid IV(A) <-> CMP + H+ + KDO(2)-lipid IV(A)  (cytosol)
   Genes: ERR2221253.contigs.RAST.CDS.411

5. Endotoxin Synthesis (lauroyl transferase), EC 2.3.1.-
   Dodecanoyl-ACP (n-C12:0ACP) + KDO(2)-lipid IV(A) -> acyl carrier protein + KDO(2)-lipid IV(A) with laurate  (cytosol)
   Genes: ERR2221253.contigs.RAST.CDS.3363

6. Endotoxin Synthesis (myristoyl transferase), EC 2.3.1.-
   KDO(2)-lipid IV(A) with laurate + Myristoyl-ACP (n-C14:0ACP) -> acyl carrier protein + KDO(2)-lipid (A)  (cytosol)

7. heptosyltransferase I (LPS core synthesis), EC 2.4.1.-
   ADP-L-glycero-D-manno-heptose + KDO(2)-lipid (A) -> ADP + H+ + heptosyl-kdo2-lipidA  (cytosol)

8. heptosyltransferase II (LPS core synthesis), EC 2.4.1.-
   ADP-L-glycero-D-manno-heptose + heptosyl-kdo2-lipidA -> ADP + H+ + heptosyl-heptosyl-kdo2-lipidA  (cytosol)
   Genes: ERR2221253.contigs.RAST.CDS.2147

9. LPS heptose kinase I (LPS core synthesis), EC 2.7.1.166
   ATP + heptosyl-heptosyl-kdo2-lipidA -> ADP + H+ + phospho-heptosyl-heptosyl-kdo2-lipidA  (cytosol)

10. heptosyltransferase III (LPS core synthesis), EC 2.4.1.-
   ADP-L-glycero-D-manno-heptose + phospho-heptosyl-heptosyl-kdo2-lipidA -> ADP + H+ + heptosyl-phospho-heptosyl-heptosyl-kdo2-lipidA  (cytosol)

11. LPS heptose kinase II (LPS core synthesis), EC 2.7.1.167
   ATP + heptosyl-phospho-heptosyl-heptosyl-kdo2-lipidA -> ADP + H+ + phospho-heptosyl-phospho-heptosyl-heptosyl-kdo2-lipidA  (cytosol)

12. 3-deoxy-D-manno-octulosonic acid transferase III (LPS core biosynthesis), EC 2.4.99.12
   CMP-3-deoxy-D-manno-octulosonate + phospho-heptosyl-phospho-heptosyl-heptosyl-kdo2-lipidA -> CMP + H+ + kdo-phospho-heptosyl-phospho-heptosyl-heptosyl-kdo2-lipidA  (cytosol)

13. rhamnosyltransferase I (LPS core biosynthesis), EC 2.4.1.-
   dTDP-L-rhamnose + kdo-phospho-heptosyl-phospho-heptosyl-heptosyl-kdo2-lipidA -> dTDP + H+ + inner core oligosaccharide lipid A (E coli)  (cytosol)

14. glucosyltransferase I (LPS core synthesis), EC 2.4.1.-
   inner core oligosaccharide lipid A (E coli) + UDPglucose -> glucosyl-inner core oligosaccharide lipid A + H+ + UDP  (cytosol)

15. galactosyltransferase I (LPS core synthesis), EC 2.4.1.-
   glucosyl-inner core oligosaccharide lipid A + UDPglucose -> galactosyl-glucosyl-inner core oligosaccharide lipid A + H+ + UDP  (cytosol)

16. glucosyltransferase II (LPS core synthesis), EC 2.4.1.-
   galactosyl-glucosyl-inner core oligosaccharide lipid A + UDPglucose -> glucosyl-galactosyl-glucosyl-inner core oligosaccharide lipid A + H+ + UDP  (cytosol)

17. glucosyltransferase III (LPS core synthesis), EC 2.4.1.-
   glucosyl-galactosyl-glucosyl-inner core oligosaccharide lipid A + UDPglucose -> glucosyl-glucosyl-galactosyl-glucosyl-inner core oligosaccharide lipid A + H+ + UDP  (cytosol)

18. heptosyltransferase IV (LPS core synthesis), EC 2.4.1.56
   ADP-L-glycero-D-manno-heptose + glucosyl-glucosyl-galactosyl-glucosyl-inner core oligosaccharide lipid A -> ADP + core oligosaccharide lipid A + H+  (cytosol)

19. 3-deoxy-D-manno-octulosonic acid transferase, EC 2.4.99.12
   CMP-3-deoxy-D-manno-octulosonate + 2,3,23-Tetrakis(beta-hydroxymyristoyl)-D-glucosaminyl-1,6-beta-D-glucosamine 1,4-bisphosphate -> CMP + H+ + KDO-lipid IV(A)  (cytosol)
   Genes: ERR2221253.contigs.RAST.CDS.411

20. sedoheptulose 7-phosphate isomerase (reversible), EC 5.3.1.-
   Sedoheptulose 7-phosphate <-> D-Glycero-D-manno-heptose 7-phosphate  (cytosol)

21. D-glycero-D-manno-heptose 7-phosphate kinase, EC 2.7.1.167, 2.7.7.70
   ATP + D-Glycero-D-manno-heptose 7-phosphate -> ADP + D-Glycero-D-manno-heptose 1,7-bisphosphate + H+  (cytosol)

22. D-glycero-D-manno-heptose 1,7-bisphosphate phosphatase, EC 3.1.3.82, 3.1.3.83
   D-Glycero-D-manno-heptose 1,7-bisphosphate + H2O -> D-Glycero-D-manno-heptose 1-phosphate + phosphate  (cytosol)
   Genes: ERR2221253.contigs.RAST.CDS.2149

23. D-glycero-D-manno-hepose 1-phosphate adenyltransferase, EC 2.7.1.167, 2.7.7.70
   ATP + D-Glycero-D-manno-heptose 1-phosphate + H+ -> ADP-D-glycero-D-manno-heptose + Diphosphate  (cytosol)

24. ADP-D-glycero-D-manno-heptose epimerase, EC 5.1.3.20
   ADP-D-glycero-D-manno-heptose -> ADP-L-glycero-D-manno-heptose  (cytosol)

25. dTDP-4-dehydrorhamnose reductase, reversible, EC 1.1.1.133
   dTDP-4-dehydro-6-deoxy-L-mannose(2-) + H+ + NADPH <-> dTDP-L-rhamnose + NADP+  (cytosol)
   Genes: ERR2221253.contigs.RAST.CDS.2692 or ERR2221253.contigs.RAST.CDS.2278

26. UDP-3-O-acetylglucosamine deacetylase, EC 3.5.1.108
   H2O + UDP-3-O-(3-hydroxytetradecanoyl)-N-acetylglucosamine -> Acetate + UDP-3-O-(3-hydroxytetradecanoyl)-D-glucosamine  (cytosol)

27. UDP-3-O-(3-hydroxymyristoyl)glucosamine acyltransferase, EC 2.3.1.191
   (R)-3-Hydroxytetradecanoyl-[acyl-carrier protein] + UDP-3-O-(3-hydroxytetradecanoyl)-D-glucosamine -> acyl carrier protein + H+ + UDP-2,3-bis(3-hydroxytetradecanoyl)glucosamine  (cytosol)
   Genes: ERR2221253.contigs.RAST.CDS.1244

28. Lipid A disaccaride synthase, EC 2.4.1.182
   2,3-Bis(3-hydroxytetradecanoyl)-beta-D-glucosaminyl 1-phosphate + UDP-2,3-bis(3-hydroxytetradecanoyl)glucosamine -> H+ + Lipid A Disaccharide + UDP  (cytosol)
   Genes: ERR2221253.contigs.RAST.CDS.293

29. Tetraacyldisaccharide 4kinase, EC 2.7.1.130
   ATP + Lipid A Disaccharide -> ADP + H+ + 2,3,23-Tetrakis(beta-hydroxymyristoyl)-D-glucosaminyl-1,6-beta-D-glucosamine 1,4-bisphosphate  (cytosol)
   Genes: ERR2221253.contigs.RAST.CDS.9

30. UDP-sugar hydrolase, EC 3.6.1.45
   H2O + UDP-2,3-bis(3-hydroxytetradecanoyl)glucosamine -> 2 H+ + 2,3-Bis(3-hydroxytetradecanoyl)-beta-D-glucosaminyl 1-phosphate + UMP  (cytosol)
   Genes: ERR2221253.contigs.RAST.CDS.788

Genes: ERR2221253.contigs.RAST.CDS.411, ERR2221253.contigs.RAST.CDS.3363, ERR2221253.contigs.RAST.CDS.2149, ERR2221253.contigs.RAST.CDS.2147, ERR2221253.contigs.RAST.CDS.2298, ERR2221253.contigs.RAST.CDS.2591, ERR2221253.contigs.RAST.CDS.1112, ERR2221253.contigs.RAST.CDS.293, ERR2221253.contigs.RAST.CDS.2692, ERR2221253.contigs.RAST.CDS.2278, ERR2221253.contigs.RAST.CDS.9, ERR2221253.contigs.RAST.CDS.1244, ERR2221253.contigs.RAST.CDS.788